# Glyoxylate and dicarboxylate metabolism - Burkholderia orbicola
KEGG pathway bcm00630
Organism: Burkholderia orbicola (Prokaryotes > Bacteria > Betaproteobacteria > Burkholderia)
Genes are placed on KEGG's reference pathway by orthology. The organism may not use every step.
Class: Metabolism > Carbohydrate metabolism

## Glyoxylate cycle (module M00012, complete in this genome)
Step 1: Acetyl-CoA + Oxaloacetate <=> Citrate. Citrate + CoA <=> Acetyl-CoA + H2O + Oxaloacetate (R00351, EC 2.3.3.1, 2.3.3.5). Catalysed by citrate synthase: Bcenmc03_2558, Bcenmc03_3589; 2-methylcitrate synthase: Bcenmc03_4756.
Step 2: Citrate <=> cis-Aconitate. Citrate <=> cis-Aconitate + H2O (R01325, EC 4.2.1.3). Catalysed by aconitate hydratase: Bcenmc03_3600; aconitate hydratase 2 / 2-methylisocitrate dehydratase: Bcenmc03_5605.
Step 3: cis-Aconitate <=> Isocitrate. Isocitrate <=> cis-Aconitate + H2O (R01900, EC 4.2.1.3). Catalysed by aconitate hydratase: Bcenmc03_3600; aconitate hydratase 2 / 2-methylisocitrate dehydratase: Bcenmc03_5605.
Step 4: Isocitrate => Glyoxylate. Isocitrate <=> Succinate + Glyoxylate (R00479, EC 4.1.3.1). Catalysed by isocitrate/methylisocitrate lyase: Bcenmc03_2067, Bcenmc03_5860.
Step 5: Acetyl-CoA + Glyoxylate <=> (S)-Malate. (S)-Malate + CoA <=> Acetyl-CoA + H2O + Glyoxylate (R00472, EC 2.3.3.9). Catalysed by malate synthase: Bcenmc03_2071, Bcenmc03_4566.
Step 6: (S)-Malate <=> Oxaloacetate. (S)-Malate + NAD+ <=> Oxaloacetate + NADH + H+ (R00342, EC 1.1.1.37). Catalysed by malate dehydrogenase: Bcenmc03_3596.

## Further reactions
* Acetyl-CoA => Acetoacetyl-CoA. 2 Acetyl-CoA <=> CoA + Acetoacetyl-CoA (R00238, EC 2.3.1.9). Catalysed by acetyl-CoA C-acetyltransferase: Bcenmc03_1814, Bcenmc03_2783, Bcenmc03_6708, Bcenmc03_6768, Bcenmc03_6830, Bcenmc03_6898.
* Acetoacetyl-CoA => (R)-3-Hydroxybutanoyl-CoA. (R)-3-Hydroxybutanoyl-CoA + NADP+ <=> Acetoacetyl-CoA + NADPH + H+ (R01977, EC 1.1.1.36). Catalysed by acetoacetyl-CoA reductase: Bcenmc03_1813, Bcenmc03_2782.
* 2-Phosphoglycolate => Glycolate. 2-Phosphoglycolate + H2O <=> Glycolate + Orthophosphate (R01334, EC 3.1.3.18). Catalysed by phosphoglycolate phosphatase: Bcenmc03_0507, Bcenmc03_1071, Bcenmc03_5407, Bcenmc03_5521.
* Glycolate + Oxygen <=> Glyoxylate + Hydrogen peroxide (R00475, EC 1.1.3.15). Catalysed by glycolate dehydrogenase FAD-linked subunit: Bcenmc03_0702; glycolate dehydrogenase FAD-binding subunit: Bcenmc03_0701; glycolate dehydrogenase iron-sulfur subunit: Bcenmc03_0700.
* Hydrogen peroxide => Oxygen. 2 Hydrogen peroxide <=> Oxygen + 2 H2O (R00009, EC 1.11.1.6). Catalysed by catalase: Bcenmc03_0031, Bcenmc03_3629, Bcenmc03_4238, Bcenmc03_6071.
* Glyoxylate + L-Glutamate => 2-Oxoglutarate + Glycine. Glycine + 2-Oxoglutarate <=> Glyoxylate + L-Glutamate (R00372, EC 2.6.1.-). Catalysed by 2-aminoadipate transaminase: Bcenmc03_2372, Bcenmc03_4020.
* Glyoxylate => Glycine. L-Alanine + Glyoxylate <=> Pyruvate + Glycine (R00369, EC 2.6.1.-). Catalysed by 2-aminoadipate transaminase: Bcenmc03_2372, Bcenmc03_4020.
* Glycine => L-Serine. 5,10-Methylenetetrahydrofolate + Glycine + H2O <=> Tetrahydrofolate + L-Serine (R00945, EC 2.1.2.1). Catalysed by glycine hydroxymethyltransferase: Bcenmc03_0775, Bcenmc03_5200.
* Hydroxypyruvate => D-Glycerate. D-Glycerate + NAD+ <=> Hydroxypyruvate + NADH + H+ (R01388, EC 1.1.1.29, 1.1.1.81). Catalysed by glycerate dehydrogenase: Bcenmc03_1662; glyoxylate/hydroxypyruvate/2-ketogluconate reductase: Bcenmc03_1062, Bcenmc03_1744; glyoxylate/hydroxypyruvate reductase: Bcenmc03_2979, Bcenmc03_6281.
* Hydroxypyruvate => D-Glycerate. D-Glycerate + NADP+ <=> Hydroxypyruvate + NADPH + H+ (R01392, EC 1.1.1.79, 1.1.1.81). Catalysed by glyoxylate/hydroxypyruvate/2-ketogluconate reductase: Bcenmc03_1062, Bcenmc03_1744; glyoxylate/hydroxypyruvate reductase: Bcenmc03_2979, Bcenmc03_6281.
* Glycine => Ammonia. Glycine + Tetrahydrofolate + NAD+ <=> 5,10-Methylenetetrahydrofolate + Ammonia + CO2 + NADH + H+ (R01221, EC 1.4.1.27). Catalysed by glycine cleavage system P protein (glycine dehydrogenase): Bcenmc03_0157; dihydrolipoyl dehydrogenase: Bcenmc03_1219, Bcenmc03_1486, Bcenmc03_2153; glycine cleavage system T protein (aminomethyltransferase): Bcenmc03_0159; glycine cleavage system H protein: Bcenmc03_0158.
* Glyoxylate => 2-Hydroxy-3-oxopropanoate. 2 Glyoxylate <=> 2-Hydroxy-3-oxopropanoate + CO2 (R00013, EC 4.1.1.47). Catalysed by tartronate-semialdehyde synthase: Bcenmc03_1901.
* Oxalate => Formate. Oxalate <=> Formate + CO2 (R00522, EC 4.1.1.2). Catalysed by oxalate decarboxylase: Bcenmc03_5717.
* Formate <=> CO2. Formate + NAD+ <=> H+ + CO2 + NADH (R00519, EC 1.17.1.9). Catalysed by formate dehydrogenase: Bcenmc03_6021; formate dehydrogenase major subunit: Bcenmc03_0990, Bcenmc03_3544, Bcenmc03_3545; formate dehydrogenase iron-sulfur subunit: Bcenmc03_0991, Bcenmc03_3543; formate dehydrogenase subunit delta: Bcenmc03_0989; formate dehydrogenase subunit gamma: Bcenmc03_0992, Bcenmc03_3542.
* Glycolate <=> Glyoxylate. Glycolate + NADP+ <=> Glyoxylate + NADPH + H+ (R00465, EC 1.1.1.79). Catalysed by glyoxylate/hydroxypyruvate/2-ketogluconate reductase: Bcenmc03_1062, Bcenmc03_1744; glyoxylate/hydroxypyruvate reductase: Bcenmc03_2979, Bcenmc03_6281.
* Glycolate => Glyoxylate. Glycolate + Acceptor <=> Glyoxylate + Reduced acceptor (R00476, EC 1.1.99.14). Catalysed by glycolate dehydrogenase FAD-linked subunit: Bcenmc03_0702; glycolate dehydrogenase FAD-binding subunit: Bcenmc03_0701; glycolate dehydrogenase iron-sulfur subunit: Bcenmc03_0700.
* Glycolate <=> Glyoxylate. Glycolate + NAD+ <=> Glyoxylate + NADH + H+ (R00717, EC 1.1.1.29). Catalysed by glycerate dehydrogenase: Bcenmc03_1662.
* L-Glutamate => L-Glutamine. ATP + L-Glutamate + Ammonia <=> ADP + Orthophosphate + L-Glutamine (R00253, EC 6.3.1.2). Catalysed by glutamine synthetase: Bcenmc03_2167, Bcenmc03_2181, Bcenmc03_3013, Bcenmc03_5385, Bcenmc03_6419.
* Hydroxypyruvate <=> 2-Hydroxy-3-oxopropanoate (R01394, EC 5.3.1.22). Catalysed by hydroxypyruvate isomerase: Bcenmc03_1902.
* D-Glycerate <=> 2-Hydroxy-3-oxopropanoate. D-Glycerate + NAD+ <=> 2-Hydroxy-3-oxopropanoate + NADH + H+ (R01745, EC 1.1.1.60). Catalysed by 2-hydroxy-3-oxopropionate reductase: Bcenmc03_1903.
* D-Glycerate <=> 2-Hydroxy-3-oxopropanoate. D-Glycerate + NADP+ <=> 2-Hydroxy-3-oxopropanoate + NADPH + H+ (R01747, EC 1.1.1.60). Catalysed by 2-hydroxy-3-oxopropionate reductase: Bcenmc03_1903.
* D-Glycerate => 2-Phospho-D-glycerate. D-Glycerate + ATP <=> 2-Phospho-D-glycerate + ADP (R08572, EC 2.7.1.165). Catalysed by glycerate 2-kinase: Bcenmc03_1948.
* Acetate => Acetyl-CoA. ATP + Acetate + CoA <=> AMP + Diphosphate + Acetyl-CoA (R00235, EC 6.2.1.1). Catalysed by acetyl-CoA synthetase: Bcenmc03_1298, Bcenmc03_2216, Bcenmc03_5151, Bcenmc03_5324, Bcenmc03_6706.
* 4-Hydroxy-2-oxoglutarate <=> Pyruvate + Glyoxylate (R00470, EC 4.1.3.42). Catalysed by 2-dehydro-3-deoxyphosphogluconate aldolase / (4S)-4-hydroxy-2-oxoglutarate aldolase: Bcenmc03_0628.
* N-Formylderivatives => Formate. Formamide + H2O <=> Formate + Ammonia (R00524, EC 3.5.1.49). Catalysed by formamidase: Bcenmc03_5673.
* N-Formylderivatives => Formate. N-Formyl-L-glutamate + H2O <=> Formate + L-Glutamate (R00525, EC 3.5.1.68). Catalysed by N-formylglutamate deformylase: Bcenmc03_2183.
* N-Formylderivatives => Formate. 10-Formyltetrahydrofolate + H2O <=> Formate + Tetrahydrofolate (R00944, EC 3.5.1.10). Catalysed by formyltetrahydrofolate deformylase: Bcenmc03_2792, Bcenmc03_5211.
* N-Formylderivatives => Formate. L-Formylkynurenine + H2O <=> Formate + L-Kynurenine (R01959, EC 3.5.1.9). Catalysed by arylformamidase: Bcenmc03_2601.
* meso-Tartaric acid <=> 2-Hydroxy-3-oxosuccinate. meso-Tartaric acid + NAD+ <=> 2-Hydroxy-3-oxosuccinate + NADH + H+ (R02545, EC 1.1.1.93). Catalysed by tartrate dehydrogenase/decarboxylase / D-malate dehydrogenase: Bcenmc03_3812, Bcenmc03_4532.
* (R,R)-Tartaric acid <=> 2-Hydroxy-3-oxosuccinate. (R,R)-Tartaric acid + NAD+ <=> 2-Hydroxy-3-oxosuccinate + NADH + H+ (R06180, EC 1.1.1.93). Catalysed by tartrate dehydrogenase/decarboxylase / D-malate dehydrogenase: Bcenmc03_3812, Bcenmc03_4532.

## Compounds on the reference map, across all species
Oxygen; CO2; Ammonia; Pyruvate; Acetyl-CoA; L-Glutamate; 2-Oxoglutarate; Hydrogen peroxide; Acetate; Oxaloacetate; Glycine; Succinate; Glyoxylate; Formate; L-Glutamine; L-Serine; Succinyl-CoA; Propanoyl-CoA; Glycerone phosphate; Butanoyl-CoA; (S)-Malate; Citrate; Glycolate; Hydroxypyruvate; 3-Phospho-D-glycerate; Oxalate; D-Glycerate; Glycolaldehyde; Isocitrate; Oxalyl-CoA; Acetoacetyl-CoA; cis-Aconitate; meso-Tartaric acid; 2-Phospho-D-glycerate; (S)-Methylmalonyl-CoA; Formyl-CoA; Crotonoyl-CoA; Pentanoyl-CoA; (R,R)-Tartaric acid; Dihydroxyfumarate; 2-Phosphoglycolate; 4-Hydroxy-2-oxoglutarate; 2-Hydroxy-3-oxopropanoate; D-Ribulose 1,5-bisphosphate; (R)-Methylmalonyl-CoA; Ethylene glycol; Mesaconate; 3-Ethylmalate; 3-Oxalomalate; 3-Propylmalate; Formyl phosphate; 2-Hydroxy-3-oxoadipate; 2-Hydroxy-3-oxosuccinate; trans-2,3-Epoxysuccinate; (R)-3-Hydroxybutanoyl-CoA; L-threo-3-Methylaspartate; L-Malyl-CoA; L-erythro-3-Methylmalyl-CoA; 2-Methylfumaryl-CoA; N-Formylderivatives; (2S)-Ethylmalonyl-CoA; (2S)-Methylsuccinyl-CoA; (2R)-Ethylmalonyl-CoA; D-Ribulose 1-phosphate

## Modules complete in this genome
* Glyoxylate cycle (M00012)
* Glycine cleavage system (M00621)

## Related pathways
* Glycolysis / Gluconeogenesis; Citrate cycle (TCA cycle); Pentose phosphate pathway; Ascorbate and aldarate metabolism; Fatty acid degradation; Purine metabolism; Alanine, aspartate and glutamate metabolism; Glycine, serine and threonine metabolism; Pyruvate metabolism; Carbon fixation by Calvin cycle; Vitamin B6 metabolism; Nitrogen metabolism
